Arginine and proline metabolism in Treponema caldarium DSM 7334
Subsystem of EMBL GEMs Treponema caldarium DSM 7334, a genome-scale metabolic model of Treponema caldarium DSM 7334. It holds 21 reactions and 18 genes.
The model file names no subsystems; reactions are grouped by the subsystem or pathway that their identifiers have in BiGG, VMH, KEGG or MetaCyc, so a group may be only a fragment of its pathway.

reaction | equation | compartment | EC | gene rule | PMID
ACODA: Acetylornithine deacetylase | N2-Acetyl-L-ornithine + H2O => Acetate + Ornithine | cytosol | 3.5.1.16 | - | -
OCBT: Ornithine carbamoyltransferase | Carbamoyl phosphate + Ornithine <=> L-Citrulline + H+ + Phosphate | cytosol | 2.1.3.3 | WP_013968560.1 | -
ARGSS: Argininosuccinate synthase | L-Aspartate + ATP + L-Citrulline => AMP + N(omega)-(L-Arginino)succinate + H+ + Diphosphate | cytosol | 6.3.4.5 | WP_013968352.1 | -
ARGSL: Argininosuccinate lyase | N(omega)-(L-Arginino)succinate <=> L-Arginine + Fumarate | cytosol | 4.3.2.1 | WP_013968353.1 | -
ARGDC: Arginine decarboxylase | L-Arginine + H+ => Agmatine + CO2 | cytosol | 4.1.1.19 | WP_013969047.1 | -
ORNDC: Ornithine Decarboxylase | H+ + Ornithine => CO2 + Putrescine | cytosol | 4.1.1.17 | WP_013968125.1 | -
SPMS: Spermidine synthase | S-Adenosylmethioninamine + Putrescine => 5-Methylthioadenosine + H+ + Spermidine | cytosol | 2.5.1.16 | WP_013967733.1 | -
MTAN: Methylthioadenosine nucleosidase | 5-Methylthioadenosine + H2O => 5-Methylthio-D-ribose + Adenine | cytosol | 3.2.2.9 | WP_013967950.1 | -
ACOTA: Acetylornithine transaminase | N2-Acetyl-L-ornithine + 2-Oxoglutarate <=> N-Acetyl-L-glutamate 5-semialdehyde + L-Glutamate | cytosol | 2.6.1.11 | WP_013968351.1 | -
AGPR: N-acetyl-g-glutamyl-phosphate reductase | N-Acetyl-L-glutamate 5-semialdehyde + NADP+ + Phosphate <=> N-Acetyl-L-glutamyl 5-phosphate + H+ + NADPH | cytosol | 1.2.1.38 | WP_013970185.1 | -
ACGS: N-acetylglutamate synthase | Acetyl-CoA + L-Glutamate => N-Acetyl-L-glutamate + CoA + H+ | cytosol | 2.3.1.1 | WP_013968349.1 or WP_013969392.1 | -
ACGK: Acetylglutamate kinase | N-Acetyl-L-glutamate + ATP => N-Acetyl-L-glutamyl 5-phosphate + ADP | cytosol | 2.7.2.8 | WP_083819956.1 | -
GLU5K: Glutamate 5-kinase | ATP + L-Glutamate => ADP + L-Glutamate 5-phosphate | cytosol | 2.7.2.11 | WP_013968306.1 | -
G5SD: Glutamate-5-semialdehyde dehydrogenase | L-Glutamate 5-phosphate + H+ + NADPH => L-Glutamate 5-semialdehyde + NADP+ + Phosphate | cytosol | 1.2.1.41 | WP_013968305.1 | -
G5SADs: L-glutamate 5-semialdehyde dehydratase (spontaneous) | L-Glutamate 5-semialdehyde => 1-Pyrroline-5-carboxylate + H+ + H2O | cytosol | - | none (spontaneous) | -
P5CR: Pyrroline-5-carboxylate reductase | 1-Pyrroline-5-carboxylate + 2 H+ + NADPH => NADP+ + L-Proline | cytosol | 1.5.1.2 | WP_013968307.1 | -
P5CRx: Pyrroline-5-carboxylate reductase(nadh) | 1-Pyrroline-5-carboxylate + 2 H+ + NADH => NAD+ + L-Proline | cytosol | 1.5.99.8 | WP_013968307.1 | -
ADMDC: Adenosylmethionine decarboxylase | S-Adenosyl-L-methionine + H+ => S-Adenosylmethioninamine + CO2 | cytosol | 4.1.1.50 | WP_013967734.1 | -
CBPS: Carbamoyl-phosphate synthase (glutamine-hydrolysing) | 2 ATP + L-Glutamine + H2O + Bicarbonate => 2 ADP + Carbamoyl phosphate + L-Glutamate + 2 H+ + Phosphate | cytosol | 6.3.5.5 | WP_013968340.1 | -
SSALx: Succinate-semialdehyde dehydrogenase (NAD) | H2O + NAD+ + Succinic semialdehyde => 2 H+ + NADH + Succinate | cytosol | 1.2.1.24 | WP_013969910.1 | -
SSALy: Succinate-semialdehyde dehydrogenase (NADP) | H2O + NADP+ + Succinic semialdehyde => 2 H+ + NADPH + Succinate | cytosol | 1.2.1.79 | WP_013969910.1 | -

Genes: WP_083819956.1, WP_013968349.1, WP_013969392.1, WP_013968351.1, WP_013967734.1, WP_013970185.1, WP_013969047.1, WP_013968353.1, WP_013968352.1, WP_013968340.1, WP_013968305.1, WP_013968306.1, WP_013967950.1, WP_013968560.1, WP_013968125.1, WP_013968307.1, WP_013967733.1, WP_013969910.1